Organism: Homo sapiens
Evidence: text mining, prediction, high-throughput screens or automatic expansion of pathway diagrams; not curated as such by hand

Text-mined or predicted regulation:
1. Transcription factors without a cited paper, each regulates transcription of [this gene product]: CEBPA, CTCF, ETS1, FOS, HNF4A, TFAP2C [PAZAR, DoRothEA confidence D]

Target: RPP40
Identifier: O75818
Protein name: Ribonuclease P protein subunit p40